Fatty acid biosynthesis - Geobacillus genomosp. 3
KEGG pathway gjf00061
Organism: Geobacillus genomosp. 3 (Prokaryotes > Bacteria > Bacilli > Geobacillus)
Projected from a reference pathway through KEGG orthologs, so not all of it need apply to this organism.
Class: Metabolism > Lipid metabolism

Fatty acid biosynthesis, elongation (module M00083, complete in this genome)
1. Acetyl-[acyl-carrier protein] + Malonyl-[acyl-carrier protein] => Acetoacetyl-[acp]. Acetyl-[acyl-carrier protein] + Malonyl-[acyl-carrier protein] <=> Acetoacetyl-[acp] + CO2 + Acyl-carrier protein (R04355, EC 2.3.1.179). Catalysed by 3-oxoacyl-[acyl-carrier-protein] synthase II: M493_04125.
2. Acetoacetyl-[acp] <=> (3R)-3-Hydroxybutanoyl-[acyl-carrier protein]. (3R)-3-Hydroxybutanoyl-[acyl-carrier protein] + NADP+ <=> Acetoacetyl-[acp] + NADPH + H+ (R04533, EC 1.1.1.100). Catalysed by 3-oxoacyl-[acyl-carrier protein] reductase: M493_05205, M493_06045, M493_06545, M493_08545, M493_10950, M493_12225, M493_14275, M493_14355.
3. (3R)-3-Hydroxybutanoyl-[acyl-carrier protein] <=> But-2-enoyl-[acyl-carrier protein]. (3R)-3-Hydroxybutanoyl-[acyl-carrier protein] <=> But-2-enoyl-[acyl-carrier protein] + H2O (R04428, EC 4.2.1.59). Catalysed by 3-hydroxyacyl-[acyl-carrier-protein] dehydratase: M493_17395.
4. But-2-enoyl-[acyl-carrier protein] <=> Butyryl-[acp]. Butyryl-[acp] + NAD+ <=> But-2-enoyl-[acyl-carrier protein] + NADH + H+ (R04429, EC 1.3.1.9). Catalysed by enoyl-[acyl-carrier protein] reductase I: M493_04275; enoyl-[acyl-carrier protein] reductase II: M493_10410. Alternatively: Butyryl-[acp] + NADP+ <=> But-2-enoyl-[acyl-carrier protein] + NADPH + H+ (R04430, EC 1.3.1.10, 1.3.1.104). Catalysed by enoyl-[acyl-carrier protein] reductase I: M493_04275; enoyl-[acyl-carrier protein] reductase III: M493_02735.
5. Butyryl-[acp] + Malonyl-[acyl-carrier protein] => 3-Oxohexanoyl-[acp]. Butyryl-[acp] + Malonyl-[acyl-carrier protein] <=> 3-Oxohexanoyl-[acp] + CO2 + Acyl-carrier protein (R04952, EC 2.3.1.179). Catalysed by 3-oxoacyl-[acyl-carrier-protein] synthase II: M493_04125.
6. 3-Oxohexanoyl-[acp] <=> (3R)-3-Hydroxyhexanoyl-[acyl-carrier protein]. (3R)-3-Hydroxyhexanoyl-[acyl-carrier protein] + NADP+ <=> 3-Oxohexanoyl-[acp] + NADPH + H+ (R04953, EC 1.1.1.100). Catalysed by 3-oxoacyl-[acyl-carrier protein] reductase: M493_05205, M493_06045, M493_06545, M493_08545, M493_10950, M493_12225, M493_14275, M493_14355.
7. (3R)-3-Hydroxyhexanoyl-[acyl-carrier protein] <=> trans-Hex-2-enoyl-[acp]. (3R)-3-Hydroxyhexanoyl-[acyl-carrier protein] <=> trans-Hex-2-enoyl-[acp] + H2O (R04954, EC 4.2.1.59). Catalysed by 3-hydroxyacyl-[acyl-carrier-protein] dehydratase: M493_17395.
8. trans-Hex-2-enoyl-[acp] <=> Hexanoyl-[acp]. Hexanoyl-[acp] + NAD+ <=> trans-Hex-2-enoyl-[acp] + NADH + H+ (R04955, EC 1.3.1.9). Catalysed by enoyl-[acyl-carrier protein] reductase I: M493_04275; enoyl-[acyl-carrier protein] reductase II: M493_10410. Alternatively: Hexanoyl-[acp] + NADP+ <=> trans-Hex-2-enoyl-[acp] + NADPH + H+ (R04956, EC 1.3.1.10, 1.3.1.104). Catalysed by enoyl-[acyl-carrier protein] reductase I: M493_04275; enoyl-[acyl-carrier protein] reductase III: M493_02735.
9. Hexanoyl-[acp] + Malonyl-[acyl-carrier protein] => 3-Oxooctanoyl-[acp]. Hexanoyl-[acp] + Malonyl-[acyl-carrier protein] <=> 3-Oxooctanoyl-[acp] + CO2 + Acyl-carrier protein (R04957, EC 2.3.1.179). Catalysed by 3-oxoacyl-[acyl-carrier-protein] synthase II: M493_04125.
10. 3-Oxooctanoyl-[acp] <=> (3R)-3-Hydroxyoctanoyl-[acyl-carrier protein]. (3R)-3-Hydroxyoctanoyl-[acyl-carrier protein] + NADP+ <=> 3-Oxooctanoyl-[acp] + NADPH + H+ (R04536, EC 1.1.1.100). Catalysed by 3-oxoacyl-[acyl-carrier protein] reductase: M493_05205, M493_06045, M493_06545, M493_08545, M493_10950, M493_12225, M493_14275, M493_14355.
11. (3R)-3-Hydroxyoctanoyl-[acyl-carrier protein] <=> trans-Oct-2-enoyl-[acp]. (3R)-3-Hydroxyoctanoyl-[acyl-carrier protein] <=> trans-Oct-2-enoyl-[acp] + H2O (R04537, EC 4.2.1.59). Catalysed by 3-hydroxyacyl-[acyl-carrier-protein] dehydratase: M493_17395.
12. trans-Oct-2-enoyl-[acp] <=> Octanoyl-[acp]. Octanoyl-[acp] + NAD+ <=> trans-Oct-2-enoyl-[acp] + NADH + H+ (R04958, EC 1.3.1.9). Catalysed by enoyl-[acyl-carrier protein] reductase I: M493_04275; enoyl-[acyl-carrier protein] reductase II: M493_10410. Alternatively: Octanoyl-[acp] + NADP+ <=> trans-Oct-2-enoyl-[acp] + NADPH + H+ (R04959, EC 1.3.1.10, 1.3.1.104). Catalysed by enoyl-[acyl-carrier protein] reductase I: M493_04275; enoyl-[acyl-carrier protein] reductase III: M493_02735.
13. Octanoyl-[acp] + Malonyl-[acyl-carrier protein] => 3-Oxodecanoyl-[acp]. Octanoyl-[acp] + Malonyl-[acyl-carrier protein] <=> 3-Oxodecanoyl-[acp] + CO2 + Acyl-carrier protein (R04960, EC 2.3.1.179). Catalysed by 3-oxoacyl-[acyl-carrier-protein] synthase II: M493_04125.
14. 3-Oxodecanoyl-[acp] <=> (3R)-3-Hydroxydecanoyl-[acyl-carrier protein]. (3R)-3-Hydroxydecanoyl-[acyl-carrier protein] + NADP+ <=> 3-Oxodecanoyl-[acp] + NADPH (R04534, EC 1.1.1.100). Catalysed by 3-oxoacyl-[acyl-carrier protein] reductase: M493_05205, M493_06045, M493_06545, M493_08545, M493_10950, M493_12225, M493_14275, M493_14355.
15. (3R)-3-Hydroxydecanoyl-[acyl-carrier protein] <=> trans-Dec-2-enoyl-[acp]. (3R)-3-Hydroxydecanoyl-[acyl-carrier protein] <=> trans-Dec-2-enoyl-[acp] + H2O (R04535, EC 4.2.1.59). Catalysed by 3-hydroxyacyl-[acyl-carrier-protein] dehydratase: M493_17395.
16. trans-Dec-2-enoyl-[acp] <=> Decanoyl-[acp]. Decanoyl-[acp] + NAD+ <=> trans-Dec-2-enoyl-[acp] + NADH + H+ (R04961, EC 1.3.1.9). Catalysed by enoyl-[acyl-carrier protein] reductase I: M493_04275; enoyl-[acyl-carrier protein] reductase II: M493_10410. Alternatively: Decanoyl-[acp] + NADP+ <=> trans-Dec-2-enoyl-[acp] + NADPH + H+ (R04962, EC 1.3.1.10, 1.3.1.104). Catalysed by enoyl-[acyl-carrier protein] reductase I: M493_04275; enoyl-[acyl-carrier protein] reductase III: M493_02735.
17. Decanoyl-[acp] + Malonyl-[acyl-carrier protein] => 3-Oxododecanoyl-[acp]. Decanoyl-[acp] + Malonyl-[acyl-carrier protein] <=> 3-Oxododecanoyl-[acp] + CO2 + Acyl-carrier protein (R04963, EC 2.3.1.179). Catalysed by 3-oxoacyl-[acyl-carrier-protein] synthase II: M493_04125.
18. 3-Oxododecanoyl-[acp] <=> (3R)-3-Hydroxydodecanoyl-[acyl-carrier protein]. (3R)-3-Hydroxydodecanoyl-[acyl-carrier protein] + NADP+ <=> 3-Oxododecanoyl-[acp] + NADPH + H+ (R04964, EC 1.1.1.100). Catalysed by 3-oxoacyl-[acyl-carrier protein] reductase: M493_05205, M493_06045, M493_06545, M493_08545, M493_10950, M493_12225, M493_14275, M493_14355.
19. (3R)-3-Hydroxydodecanoyl-[acyl-carrier protein] <=> trans-Dodec-2-enoyl-[acp]. (3R)-3-Hydroxydodecanoyl-[acyl-carrier protein] <=> trans-Dodec-2-enoyl-[acp] + H2O (R04965, EC 4.2.1.59). Catalysed by 3-hydroxyacyl-[acyl-carrier-protein] dehydratase: M493_17395.
20. trans-Dodec-2-enoyl-[acp] <=> Dodecanoyl-[acyl-carrier protein]. Dodecanoyl-[acyl-carrier protein] + NAD+ <=> trans-Dodec-2-enoyl-[acp] + NADH + H+ (R04724, EC 1.3.1.9). Catalysed by enoyl-[acyl-carrier protein] reductase I: M493_04275; enoyl-[acyl-carrier protein] reductase II: M493_10410. Alternatively: Dodecanoyl-[acyl-carrier protein] + NADP+ <=> trans-Dodec-2-enoyl-[acp] + NADPH + H+ (R04725, EC 1.3.1.10, 1.3.1.104). Catalysed by enoyl-[acyl-carrier protein] reductase I: M493_04275; enoyl-[acyl-carrier protein] reductase III: M493_02735.
21. Dodecanoyl-[acyl-carrier protein] + Malonyl-[acyl-carrier protein] => 3-Oxotetradecanoyl-[acp]. Dodecanoyl-[acyl-carrier protein] + Malonyl-[acyl-carrier protein] <=> 3-Oxotetradecanoyl-[acp] + CO2 + Acyl-carrier protein (R04726, EC 2.3.1.179). Catalysed by 3-oxoacyl-[acyl-carrier-protein] synthase II: M493_04125.
22. 3-Oxotetradecanoyl-[acp] <=> (3R)-3-Hydroxytetradecanoyl-[acyl-carrier protein]. (3R)-3-Hydroxytetradecanoyl-[acyl-carrier protein] + NADP+ <=> 3-Oxotetradecanoyl-[acp] + NADPH + H+ (R04566, EC 1.1.1.100). Catalysed by 3-oxoacyl-[acyl-carrier protein] reductase: M493_05205, M493_06045, M493_06545, M493_08545, M493_10950, M493_12225, M493_14275, M493_14355.
23. (3R)-3-Hydroxytetradecanoyl-[acyl-carrier protein] <=> trans-Tetradec-2-enoyl-[acp]. (3R)-3-Hydroxytetradecanoyl-[acyl-carrier protein] <=> trans-Tetradec-2-enoyl-[acp] + H2O (R04568, EC 4.2.1.59). Catalysed by 3-hydroxyacyl-[acyl-carrier-protein] dehydratase: M493_17395.
24. trans-Tetradec-2-enoyl-[acp] <=> Tetradecanoyl-[acp]. Tetradecanoyl-[acp] + NAD+ <=> trans-Tetradec-2-enoyl-[acp] + NADH + H+ (R04966, EC 1.3.1.9). Catalysed by enoyl-[acyl-carrier protein] reductase I: M493_04275; enoyl-[acyl-carrier protein] reductase II: M493_10410. Alternatively: Tetradecanoyl-[acp] + NADP+ <=> trans-Tetradec-2-enoyl-[acp] + NADPH + H+ (R04967, EC 1.3.1.10, 1.3.1.104). Catalysed by enoyl-[acyl-carrier protein] reductase I: M493_04275; enoyl-[acyl-carrier protein] reductase III: M493_02735.
25. Tetradecanoyl-[acp] + Malonyl-[acyl-carrier protein] => 3-Oxohexadecanoyl-[acp]. Tetradecanoyl-[acp] + Malonyl-[acyl-carrier protein] <=> 3-Oxohexadecanoyl-[acp] + CO2 + Acyl-carrier protein (R04968, EC 2.3.1.179). Catalysed by 3-oxoacyl-[acyl-carrier-protein] synthase II: M493_04125.
26. 3-Oxohexadecanoyl-[acp] <=> (3R)-3-Hydroxypalmitoyl-[acyl-carrier protein]. (3R)-3-Hydroxypalmitoyl-[acyl-carrier protein] + NADP+ <=> 3-Oxohexadecanoyl-[acp] + NADPH + H+ (R04543, EC 1.1.1.100). Catalysed by 3-oxoacyl-[acyl-carrier protein] reductase: M493_05205, M493_06045, M493_06545, M493_08545, M493_10950, M493_12225, M493_14275, M493_14355.
27. (3R)-3-Hydroxypalmitoyl-[acyl-carrier protein] <=> trans-Hexadec-2-enoyl-[acp]. (3R)-3-Hydroxypalmitoyl-[acyl-carrier protein] <=> trans-Hexadec-2-enoyl-[acp] + H2O (R04544, EC 4.2.1.59). Catalysed by 3-hydroxyacyl-[acyl-carrier-protein] dehydratase: M493_17395.
28. trans-Hexadec-2-enoyl-[acp] <=> Hexadecanoyl-[acp]. Hexadecanoyl-[acp] + NAD+ <=> trans-Hexadec-2-enoyl-[acp] + NADH + H+ (R04969, EC 1.3.1.9). Catalysed by enoyl-[acyl-carrier protein] reductase I: M493_04275; enoyl-[acyl-carrier protein] reductase II: M493_10410. Alternatively: Hexadecanoyl-[acp] + NADP+ <=> trans-Hexadec-2-enoyl-[acp] + NADPH + H+ (R04970, EC 1.3.1.10, 1.3.1.104). Catalysed by enoyl-[acyl-carrier protein] reductase I: M493_04275; enoyl-[acyl-carrier protein] reductase III: M493_02735.

Fatty acid biosynthesis, initiation (module M00082, complete in this genome)
1. Acetyl-CoA <=> Malonyl-CoA. ATP + Acetyl-CoA + HCO3- <=> ADP + Orthophosphate + Malonyl-CoA (R00742, EC 6.4.1.2). Catalysed by acetyl-CoA carboxylase, biotin carboxylase subunit: M493_08270, M493_12450; acetyl-CoA carboxylase carboxyl transferase subunit alpha: M493_14215; acetyl-CoA carboxylase carboxyl transferase subunit beta: M493_14220; acetyl-CoA carboxylase biotin carboxyl carrier protein: M493_08275, M493_12455.
2. Malonyl-CoA => Malonyl-[acyl-carrier protein]. Malonyl-CoA + Acyl-carrier protein <=> CoA + Malonyl-[acyl-carrier protein] (R01626, EC 2.3.1.39). Catalysed by [acyl-carrier-protein] S-malonyltransferase: M493_06040.
3. From the substrate of step 1: Acetyl-CoA => Acetyl-[acyl-carrier protein]. Reaction R01624. No gene is listed for this step.
4. Acetyl-[acyl-carrier protein] + Malonyl-[acyl-carrier protein] => Acetoacetyl-[acp]. Reaction R04355 (M493_04125), as in step 1 of module M00083.
* Alternative to steps 3-4: Acetyl-CoA + Malonyl-[acyl-carrier protein] => Acetoacetyl-[acp]. Acetyl-CoA + Malonyl-[acyl-carrier protein] <=> Acetoacetyl-[acp] + CoA + CO2 (R10707, EC 2.3.1.180). Catalysed by 3-oxoacyl-[acyl-carrier-protein] synthase III: M493_04120.

Further reactions
* Hexadecanoic acid => Palmitoyl-CoA. ATP + Hexadecanoic acid + CoA <=> AMP + Palmitoyl-CoA + Diphosphate (R01280, EC 6.2.1.3). Catalysed by long-chain-fatty-acid---CoA ligase: M493_03485, M493_05225, M493_10915, M493_13930, M493_14375.
* Acyl-[acyl-carrier protein] + Malonyl-[acyl-carrier protein] => 3-Oxoacyl-[acyl-carrier protein]. Acyl-[acyl-carrier protein] + Malonyl-[acyl-carrier protein] <=> 3-Oxoacyl-[acyl-carrier protein] + CO2 + Acyl-carrier protein (R02768, EC 2.3.1.179). Catalysed by 3-oxoacyl-[acyl-carrier-protein] synthase II: M493_04125.
* 3-Oxoacyl-[acyl-carrier protein] <=> (3R)-3-Hydroxyacyl-[acyl-carrier protein]. (3R)-3-Hydroxyacyl-[acyl-carrier protein] + NADP+ <=> 3-Oxoacyl-[acyl-carrier protein] + NADPH + H+ (R02767, EC 1.1.1.100). Catalysed by 3-oxoacyl-[acyl-carrier protein] reductase: M493_05205, M493_06045, M493_06545, M493_08545, M493_10950, M493_12225, M493_14275, M493_14355.
* (3R)-3-Hydroxyacyl-[acyl-carrier protein] <=> trans-2,3-Dehydroacyl-[acyl-carrier protein]. (3R)-3-Hydroxyacyl-[acyl-carrier protein] <=> trans-2,3-Dehydroacyl-[acyl-carrier protein] + H2O (R10208, EC 4.2.1.59). Catalysed by 3-hydroxyacyl-[acyl-carrier-protein] dehydratase: M493_17395.
* trans-2,3-Dehydroacyl-[acyl-carrier protein] <=> Acyl-[acyl-carrier protein]. Acyl-[acyl-carrier protein] + NAD+ <=> trans-2,3-Dehydroacyl-[acyl-carrier protein] + NADH + H+ (R01403, EC 1.3.1.9). Catalysed by enoyl-[acyl-carrier protein] reductase I: M493_04275; enoyl-[acyl-carrier protein] reductase II: M493_10410.
* trans-2,3-Dehydroacyl-[acyl-carrier protein] <=> Acyl-[acyl-carrier protein]. Acyl-[acyl-carrier protein] + NADP+ <=> trans-2,3-Dehydroacyl-[acyl-carrier protein] + NADPH + H+ (R01404, EC 1.3.1.10, 1.3.1.104). Catalysed by enoyl-[acyl-carrier protein] reductase I: M493_04275; enoyl-[acyl-carrier protein] reductase III: M493_02735.
* Hexadecanoyl-[acp] + Malonyl-[acyl-carrier protein] => 3-Oxostearoyl-[acp]. Hexadecanoyl-[acp] + Malonyl-[acyl-carrier protein] <=> 3-Oxostearoyl-[acp] + Acyl-carrier protein + CO2 (R07762, EC 2.3.1.179). Catalysed by 3-oxoacyl-[acyl-carrier-protein] synthase II: M493_04125.
* 3-Oxostearoyl-[acp] <=> (3R)-3-Hydroxyoctadecanoyl-[acyl-carrier protein]. 3-Oxostearoyl-[acp] + NADPH + H+ <=> (3R)-3-Hydroxyoctadecanoyl-[acyl-carrier protein] + NADP+ (R07763, EC 1.1.1.100). Catalysed by 3-oxoacyl-[acyl-carrier protein] reductase: M493_05205, M493_06045, M493_06545, M493_08545, M493_10950, M493_12225, M493_14275, M493_14355.
* (3R)-3-Hydroxyoctadecanoyl-[acyl-carrier protein] <=> (2E)-Octadecenoyl-[acp]. (3R)-3-Hydroxyoctadecanoyl-[acyl-carrier protein] <=> (2E)-Octadecenoyl-[acp] + H2O (R07764, EC 2.3.1.-, 4.2.1.-). Catalysed by 3-hydroxyacyl-[acyl-carrier-protein] dehydratase: M493_17395.
* (2E)-Octadecenoyl-[acp] <=> Octadecanoyl-[acyl-carrier protein]. (2E)-Octadecenoyl-[acp] + NADH + H+ <=> Octadecanoyl-[acyl-carrier protein] + NAD+ (R07765, EC 1.3.1.9). Catalysed by enoyl-[acyl-carrier protein] reductase I: M493_04275; enoyl-[acyl-carrier protein] reductase II: M493_10410.
* Long-chain fatty acid => Long-chain acyl-CoA. ATP + Long-chain fatty acid + CoA <=> AMP + Diphosphate + Long-chain acyl-CoA (R00390, EC 6.2.1.3). Catalysed by long-chain-fatty-acid---CoA ligase: M493_03485, M493_05225, M493_10915, M493_13930, M493_14375.

Other genes on the map
* M493_06050: acyl carrier protein [K02078]

Modules complete in this genome
* beta-Oxidation, acyl-CoA synthesis (M00086)
* Fatty acid biosynthesis, initiation (M00082)
* Fatty acid biosynthesis, elongation (M00083)
